LOC107403899 targets (part 3 of 5)
Ziziphus jujuba, PlantRegMap

Product: dof zinc finger protein DOF3.1
Method: promoter scan with the factor's binding motif, no further support

Genes with the motif in their promoter, continued:
LOC107419815, LOC107419816, LOC107419823, LOC107419824, LOC107419828, LOC107419831, LOC107419836, LOC107419837, LOC107419842, LOC107419844, LOC107419849, LOC107419853, LOC107419855, LOC107419859, LOC107419861, LOC107419869, LOC107419881, LOC107419887, LOC107419890, LOC107419892, LOC107419893, LOC107419895, LOC107419896, LOC107419898, LOC107419917,
LOC107419922, LOC107419925, LOC107419928, LOC107419929, LOC107419941, LOC107419942, LOC107419944, LOC107419950, LOC107419958, LOC107419960, LOC107419961, LOC107419968, LOC107419972, LOC107419977, LOC107419979, LOC107419980, LOC107419982, LOC107419993, LOC107419995, LOC107419997, LOC107420000, LOC107420012, LOC107420013, LOC107420015, LOC107420019,
LOC107420025, LOC107420028, LOC107420043, LOC107420046, LOC107420047, LOC107420049, LOC107420053, LOC107420054, LOC107420055, LOC107420056, LOC107420058, LOC107420059, LOC107420061, LOC107420064, LOC107420067, LOC107420068, LOC107420071, LOC107420074, LOC107420076, LOC107420081, LOC107420088, LOC107420090, LOC107420091, LOC107420095, LOC107420102,
LOC107420105, LOC107420107, LOC107420110, LOC107420115, LOC107420118, LOC107420123, LOC107420124, LOC107420128, LOC107420133, LOC107420135, LOC107420136, LOC107420141, LOC107420142, LOC107420145, LOC107420147, LOC107420148, LOC107420152, LOC107420155, LOC107420160, LOC107420163, LOC107420177, LOC107420180, LOC107420181, LOC107420183, LOC107420184,
LOC107420192, LOC107420197, LOC107420209, LOC107420211, LOC107420214, LOC107420218, LOC107420221, LOC107420222, LOC107420224, LOC107420226, LOC107420229, LOC107420236, LOC107420237, LOC107420243, LOC107420244, LOC107420252, LOC107420255, LOC107420257, LOC107420260, LOC107420264, LOC107420269, LOC107420274, LOC107420275, LOC107420276, LOC107420279,
LOC107420280, LOC107420281, LOC107420282, LOC107420284, LOC107420288, LOC107420289, LOC107420293, LOC107420296, LOC107420302, LOC107420304, LOC107420308, LOC107420312, LOC107420316, LOC107420321, LOC107420324, LOC107420325, LOC107420328, LOC107420330, LOC107420331, LOC107420344, LOC107420347, LOC107420352, LOC107420355, LOC107420364, LOC107420366,
LOC107420369, LOC107420370, LOC107420375, LOC107420376, LOC107420377, LOC107420385, LOC107420386, LOC107420387, LOC107420388, LOC107420391, LOC107420393, LOC107420395, LOC107420396, LOC107420397, LOC107420398, LOC107420406, LOC107420412, LOC107420415, LOC107420416, LOC107420420, LOC107420423, LOC107420424, LOC107420426, LOC107420428, LOC107420434,
LOC107420435, LOC107420437, LOC107420446, LOC107420448, LOC107420449, LOC107420453, LOC107420458, LOC107420460, LOC107420465, LOC107420472, LOC107420474, LOC107420476, LOC107420477, LOC107420478, LOC107420480, LOC107420489, LOC107420490, LOC107420491, LOC107420492, LOC107420494, LOC107420501, LOC107420507, LOC107420508, LOC107420509, LOC107420519,
LOC107420530, LOC107420535, LOC107420536, LOC107420540, LOC107420541, LOC107420546, LOC107420547, LOC107420549, LOC107420550, LOC107420553, LOC107420554, LOC107420556, LOC107420557, LOC107420562, LOC107420564, LOC107420566, LOC107420570, LOC107420571, LOC107420573, LOC107420579, LOC107420583, LOC107420584, LOC107420586, LOC107420589, LOC107420590,
LOC107420592, LOC107420596, LOC107420599, LOC107420604, LOC107420606, LOC107420609, LOC107420615, LOC107420618, LOC107420623, LOC107420624, LOC107420625, LOC107420630, LOC107420633, LOC107420639, LOC107420642, LOC107420643, LOC107420653, LOC107420659, LOC107420666, LOC107420668, LOC107420669, LOC107420673, LOC107420677, LOC107420685, LOC107420686,
LOC107420687, LOC107420689, LOC107420692, LOC107420703, LOC107420705, LOC107420709, LOC107420712, LOC107420713, LOC107420715, LOC107420716, LOC107420717, LOC107420719, LOC107420727, LOC107420728, LOC107420731, LOC107420736, LOC107420737, LOC107420738, LOC107420741, LOC107420749, LOC107420751, LOC107420754, LOC107420755, LOC107420760, LOC107420762,
LOC107420763, LOC107420764, LOC107420765, LOC107420766, LOC107420776, LOC107420777, LOC107420781, LOC107420793, LOC107420794, LOC107420798, LOC107420800, LOC107420805, LOC107420808, LOC107420809, LOC107420810, LOC107420825, LOC107420837, LOC107420838, LOC107420843, LOC107420844, LOC107420851, LOC107420853, LOC107420873, LOC107420879, LOC107420883,
LOC107420884, LOC107420885, LOC107420896, LOC107420898, LOC107420903, LOC107420907, LOC107420911, LOC107420912, LOC107420917, LOC107420921, LOC107420922, LOC107420923, LOC107420926, LOC107420927, LOC107420928, LOC107420931, LOC107420932, LOC107420934, LOC107420936, LOC107420940, LOC107420941, LOC107420943, LOC107420953, LOC107420954, LOC107420955,
LOC107420956, LOC107420959, LOC107420962, LOC107420963, LOC107420969, LOC107420971, LOC107420976, LOC107420986, LOC107420989, LOC107420990, LOC107420997, LOC107421003, LOC107421009, LOC107421012, LOC107421018, LOC107421024, LOC107421026, LOC107421033, LOC107421043, LOC107421044, LOC107421045, LOC107421046, LOC107421049, LOC107421050, LOC107421053,
LOC107421054, LOC107421056, LOC107421061, LOC107421062, LOC107421064, LOC107421065, LOC107421066, LOC107421068, LOC107421069, LOC107421074, LOC107421080, LOC107421082, LOC107421084, LOC107421087, LOC107421101, LOC107421105, LOC107421109, LOC107421110, LOC107421111, LOC107421112, LOC107421115, LOC107421118, LOC107421121, LOC107421123, LOC107421126,
LOC107421127, LOC107421144, LOC107421151, LOC107421154, LOC107421158, LOC107421161, LOC107421162, LOC107421164, LOC107421171, LOC107421177, LOC107421178, LOC107421179, LOC107421182, LOC107421183, LOC107421184, LOC107421185, LOC107421199, LOC107421207, LOC107421209, LOC107421210, LOC107421213, LOC107421214, LOC107421216, LOC107421221, LOC107421222,
LOC107421223, LOC107421225, LOC107421228, LOC107421238, LOC107421240, LOC107421253, LOC107421260, LOC107421267, LOC107421270, LOC107421271, LOC107421274, LOC107421281, LOC107421289, LOC107421292, LOC107421294, LOC107421295, LOC107421301, LOC107421302, LOC107421312, LOC107421313, LOC107421320, LOC107421321, LOC107421322, LOC107421326, LOC107421329,
LOC107421330, LOC107421336, LOC107421340, LOC107421343, LOC107421345, LOC107421355, LOC107421356, LOC107421357, LOC107421360, LOC107421361, LOC107421364, LOC107421367, LOC107421368, LOC107421369, LOC107421378, LOC107421382, LOC107421393, LOC107421396, LOC107421401, LOC107421404, LOC107421405, LOC107421417, LOC107421421, LOC107421423, LOC107421429,
LOC107421435, LOC107421436, LOC107421438, LOC107421440, LOC107421441, LOC107421445, LOC107421448, LOC107421452, LOC107421454, LOC107421456, LOC107421461, LOC107421463, LOC107421467, LOC107421483, LOC107421492, LOC107421494, LOC107421495, LOC107421496, LOC107421498, LOC107421505, LOC107421506, LOC107421521, LOC107421524, LOC107421525, LOC107421527,
LOC107421531, LOC107421532, LOC107421534, LOC107421538, LOC107421539, LOC107421554, LOC107421560, LOC107421562, LOC107421563, LOC107421564, LOC107421569, LOC107421570, LOC107421571, LOC107421580, LOC107421581, LOC107421586, LOC107421587, LOC107421589, LOC107421591, LOC107421594, LOC107421618, LOC107421621, LOC107421623, LOC107421625, LOC107421626,
LOC107421627, LOC107421630, LOC107421631, LOC107421632, LOC107421636, LOC107421637, LOC107421640, LOC107421656, LOC107421657, LOC107421670, LOC107421672, LOC107421673, LOC107421676, LOC107421678, LOC107421685, LOC107421686, LOC107421690, LOC107421695, LOC107421696, LOC107421697, LOC107421702, LOC107421706, LOC107421707, LOC107421708, LOC107421712,
LOC107421714, LOC107421724, LOC107421725, LOC107421726, LOC107421727, LOC107421730, LOC107421736, LOC107421738, LOC107421745, LOC107421748, LOC107421749, LOC107421752, LOC107421754, LOC107421763, LOC107421765, LOC107421766, LOC107421771, LOC107421772, LOC107421773, LOC107421779, LOC107421783, LOC107421784, LOC107421788, LOC107421790, LOC107421791,
LOC107421792, LOC107421794, LOC107421796, LOC107421797, LOC107421800, LOC107421801, LOC107421811, LOC107421822, LOC107421834, LOC107421836, LOC107421838, LOC107421842, LOC107421847, LOC107421849, LOC107421851, LOC107421854, LOC107421859, LOC107421861, LOC107421863, LOC107421865, LOC107421877, LOC107421881, LOC107421882, LOC107421889, LOC107421892,
LOC107421893, LOC107421895, LOC107421902, LOC107421903, LOC107421908, LOC107421912, LOC107421915, LOC107421918, LOC107421929, LOC107421932, LOC107421936, LOC107421938, LOC107421939, LOC107421940, LOC107421941, LOC107421943, LOC107421945, LOC107421949, LOC107421953, LOC107421954, LOC107421958, LOC107421959, LOC107421961, LOC107421964, LOC107421966,
LOC107421968, LOC107421976, LOC107421983, LOC107421984, LOC107421987, LOC107421989, LOC107421998, LOC107422000, LOC107422005, LOC107422009, LOC107422015, LOC107422024, LOC107422026, LOC107422028, LOC107422033, LOC107422056, LOC107422057, LOC107422059, LOC107422061, LOC107422064, LOC107422066, LOC107422067, LOC107422075, LOC107422085, LOC107422086,
LOC107422087, LOC107422090, LOC107422094, LOC107422097, LOC107422098, LOC107422103, LOC107422104, LOC107422105, LOC107422108, LOC107422124, LOC107422130, LOC107422140, LOC107422145, LOC107422147, LOC107422153, LOC107422155, LOC107422166, LOC107422174, LOC107422179, LOC107422181, LOC107422184, LOC107422185, LOC107422186, LOC107422190, LOC107422193,
LOC107422199, LOC107422201, LOC107422206, LOC107422207, LOC107422211, LOC107422212, LOC107422214, LOC107422216, LOC107422222, LOC107422226, LOC107422227, LOC107422228, LOC107422232, LOC107422234, LOC107422243, LOC107422244, LOC107422247, LOC107422250, LOC107422254, LOC107422255, LOC107422256, LOC107422257, LOC107422260, LOC107422265, LOC107422266,
LOC107422271, LOC107422272, LOC107422274, LOC107422280, LOC107422286, LOC107422290, LOC107422291, LOC107422295, LOC107422297, LOC107422298, LOC107422303, LOC107422304, LOC107422305, LOC107422307, LOC107422312, LOC107422313, LOC107422314, LOC107422317, LOC107422320, LOC107422324, LOC107422326, LOC107422331, LOC107422340, LOC107422341, LOC107422356,
LOC107422357, LOC107422360, LOC107422362, LOC107422364, LOC107422365, LOC107422366, LOC107422368, LOC107422369, LOC107422380, LOC107422382, LOC107422389, LOC107422394, LOC107422401, LOC107422402, LOC107422404, LOC107422405, LOC107422406, LOC107422408, LOC107422413, LOC107422414, LOC107422415, LOC107422421, LOC107422423, LOC107422424, LOC107422432,
LOC107422444, LOC107422446, LOC107422450, LOC107422451, LOC107422454, LOC107422455, LOC107422461, LOC107422466, LOC107422467, LOC107422470, LOC107422472, LOC107422477, LOC107422478, LOC107422479, LOC107422483, LOC107422484, LOC107422485, LOC107422498, LOC107422502, LOC107422504, LOC107422509, LOC107422512, LOC107422514, LOC107422516, LOC107422520,
LOC107422522, LOC107422524, LOC107422533, LOC107422537, LOC107422539, LOC107422542, LOC107422544, LOC107422549, LOC107422552, LOC107422554, LOC107422556, LOC107422560, LOC107422563, LOC107422564, LOC107422565, LOC107422569, LOC107422576, LOC107422580, LOC107422581, LOC107422586, LOC107422587, LOC107422588, LOC107422589, LOC107422590, LOC107422592,
LOC107422596, LOC107422600, LOC107422605, LOC107422606, LOC107422617, LOC107422618, LOC107422622, LOC107422623, LOC107422627, LOC107422631, LOC107422638, LOC107422643, LOC107422656, LOC107422657, LOC107422662, LOC107422671, LOC107422672, LOC107422686, LOC107422687, LOC107422689, LOC107422690, LOC107422699, LOC107422700, LOC107422702, LOC107422705,
LOC107422709, LOC107422710, LOC107422713, LOC107422721, LOC107422737, LOC107422738, LOC107422740, LOC107422741, LOC107422742, LOC107422745, LOC107422748, LOC107422749, LOC107422750, LOC107422757, LOC107422758, LOC107422759, LOC107422760, LOC107422762, LOC107422763, LOC107422765, LOC107422766, LOC107422771, LOC107422772, LOC107422781, LOC107422782,
LOC107422784, LOC107422785, LOC107422791, LOC107422792, LOC107422794, LOC107422800, LOC107422801, LOC107422803, LOC107422807, LOC107422813, LOC107422814, LOC107422817, LOC107422819, LOC107422820, LOC107422821, LOC107422822, LOC107422831, LOC107422836, LOC107422837, LOC107422838, LOC107422841, LOC107422842, LOC107422847, LOC107422848, LOC107422851,
LOC107422859, LOC107422862, LOC107422872, LOC107422873, LOC107422874, LOC107422875, LOC107422877, LOC107422878, LOC107422883, LOC107422887, LOC107422890, LOC107422896, LOC107422897, LOC107422899, LOC107422903, LOC107422909, LOC107422912, LOC107422920, LOC107422923, LOC107422933, LOC107422938, LOC107422947, LOC107422967, LOC107422969, LOC107422972,
LOC107422973, LOC107422976, LOC107422978, LOC107422979, LOC107422985, LOC107422989, LOC107422994, LOC107423000, LOC107423003, LOC107423004, LOC107423006, LOC107423008, LOC107423010, LOC107423014, LOC107423022, LOC107423024, LOC107423026, LOC107423036, LOC107423040, LOC107423046, LOC107423048, LOC107423049, LOC107423050, LOC107423053, LOC107423055,
LOC107423056, LOC107423060, LOC107423062, LOC107423072, LOC107423077, LOC107423080, LOC107423082, LOC107423086, LOC107423093, LOC107423109, LOC107423110, LOC107423112, LOC107423116, LOC107423120, LOC107423121, LOC107423128, LOC107423132, LOC107423138, LOC107423140, LOC107423147, LOC107423148, LOC107423151, LOC107423152, LOC107423155, LOC107423157,
LOC107423158, LOC107423167, LOC107423170, LOC107423171, LOC107423172, LOC107423175, LOC107423176, LOC107423177, LOC107423179, LOC107423180, LOC107423185, LOC107423194, LOC107423195, LOC107423196, LOC107423201, LOC107423202, LOC107423204, LOC107423206, LOC107423212, LOC107423218, LOC107423221, LOC107423222, LOC107423229, LOC107423230, LOC107423235,
LOC107423238, LOC107423242, LOC107423252, LOC107423253, LOC107423254, LOC107423260, LOC107423264, LOC107423270, LOC107423271, LOC107423276, LOC107423277, LOC107423278, LOC107423280, LOC107423288, LOC107423294, LOC107423306, LOC107423309, LOC107423318, LOC107423319, LOC107423322, LOC107423324, LOC107423335, LOC107423344, LOC107423345, LOC107423350,
LOC107423352, LOC107423357, LOC107423358, LOC107423359, LOC107423361, LOC107423362, LOC107423364, LOC107423373, LOC107423375, LOC107423376, LOC107423377, LOC107423379, LOC107423380, LOC107423382, LOC107423388, LOC107423395, LOC107423396, LOC107423402, LOC107423403, LOC107423404, LOC107423409, LOC107423411, LOC107423412, LOC107423417, LOC107423419,
LOC107423421, LOC107423429, LOC107423436, LOC107423445, LOC107423446, LOC107423448, LOC107423452, LOC107423457, LOC107423458, LOC107423462, LOC107423463, LOC107423464, LOC107423465, LOC107423466, LOC107423468, LOC107423470, LOC107423479, LOC107423480, LOC107423481, LOC107423484, LOC107423485, LOC107423489, LOC107423490, LOC107423491, LOC107423493,
LOC107423500, LOC107423506, LOC107423507, LOC107423511, LOC107423514, LOC107423519, LOC107423533, LOC107423539, LOC107423541, LOC107423546, LOC107423551, LOC107423553, LOC107423555, LOC107423558, LOC107423559, LOC107423560, LOC107423571, LOC107423575, LOC107423576, LOC107423578, LOC107423579, LOC107423580, LOC107423582, LOC107423585, LOC107423586,
LOC107423594, LOC107423596, LOC107423602, LOC107423604, LOC107423610, LOC107423617, LOC107423620, LOC107423621, LOC107423626, LOC107423627, LOC107423628, LOC107423630, LOC107423634, LOC107423636, LOC107423637, LOC107423638, LOC107423640, LOC107423642, LOC107423648, LOC107423649, LOC107423652, LOC107423653, LOC107423656, LOC107423669, LOC107423670,
LOC107423673, LOC107423677, LOC107423678, LOC107423682, LOC107423684, LOC107423685, LOC107423687, LOC107423689, LOC107423692, LOC107423693, LOC107423694, LOC107423696, LOC107423700, LOC107423709, LOC107423710, LOC107423713, LOC107423714, LOC107423720, LOC107423721, LOC107423725, LOC107423727, LOC107423731, LOC107423734, LOC107423736, LOC107423740,
LOC107423743, LOC107423747, LOC107423749, LOC107423755, LOC107423756, LOC107423757, LOC107423761, LOC107423764, LOC107423767, LOC107423779, LOC107423780, LOC107423785, LOC107423791, LOC107423792, LOC107423795, LOC107423801, LOC107423807, LOC107423813, LOC107423815, LOC107423816, LOC107423825, LOC107423828, LOC107423830, LOC107423836, LOC107423842,
LOC107423843, LOC107423844, LOC107423845, LOC107423847, LOC107423855, LOC107423865, LOC107423870, LOC107423871, LOC107423872, LOC107423875, LOC107423879, LOC107423882, LOC107423887, LOC107423890, LOC107423896, LOC107423901, LOC107423902, LOC107423904, LOC107423905, LOC107423906, LOC107423908, LOC107423917, LOC107423920, LOC107423921, LOC107423925,
LOC107423932, LOC107423938, LOC107423939, LOC107423951, LOC107423959, LOC107423962, LOC107423970, LOC107423976, LOC107423978, LOC107423979, LOC107423982, LOC107423986, LOC107423990, LOC107423991, LOC107423993, LOC107423997, LOC107423999, LOC107424020, LOC107424030, LOC107424035, LOC107424037, LOC107424038, LOC107424047, LOC107424050, LOC107424057,
LOC107424063, LOC107424069, LOC107424071, LOC107424075, LOC107424083, LOC107424086, LOC107424087, LOC107424090, LOC107424091, LOC107424092, LOC107424094, LOC107424095, LOC107424101, LOC107424102, LOC107424106, LOC107424116, LOC107424119, LOC107424120, LOC107424122, LOC107424129, LOC107424135, LOC107424137, LOC107424138, LOC107424145, LOC107424149,
LOC107424151, LOC107424159, LOC107424160, LOC107424173, LOC107424175, LOC107424176, LOC107424178, LOC107424179, LOC107424184, LOC107424189, LOC107424190, LOC107424191, LOC107424198, LOC107424204, LOC107424206, LOC107424208, LOC107424212, LOC107424214, LOC107424219, LOC107424226, LOC107424229, LOC107424238, LOC107424241, LOC107424242, LOC107424243,
LOC107424248, LOC107424254, LOC107424264, LOC107424265, LOC107424268, LOC107424269, LOC107424275, LOC107424277, LOC107424278, LOC107424284, LOC107424286, LOC107424288, LOC107424297, LOC107424299, LOC107424300, LOC107424302, LOC107424303, LOC107424304, LOC107424307, LOC107424313, LOC107424323, LOC107424328, LOC107424331, LOC107424336, LOC107424340,
LOC107424341, LOC107424342, LOC107424351, LOC107424353, LOC107424355, LOC107424356, LOC107424362, LOC107424365, LOC107424368, LOC107424369, LOC107424370, LOC107424372, LOC107424379, LOC107424382, LOC107424390, LOC107424393, LOC107424396, LOC107424401, LOC107424403, LOC107424406, LOC107424409, LOC107424410, LOC107424413, LOC107424421, LOC107424428,
LOC107424430, LOC107424431, LOC107424433, LOC107424441, LOC107424447, LOC107424449, LOC107424456, LOC107424458, LOC107424459, LOC107424461, LOC107424469, LOC107424472, LOC107424486, LOC107424491, LOC107424492, LOC107424495, LOC107424516, LOC107424517, LOC107424519, LOC107424521, LOC107424527, LOC107424528, LOC107424532, LOC107424534, LOC107424537,
LOC107424538, LOC107424543, LOC107424546, LOC107424548, LOC107424549, LOC107424556, LOC107424557, LOC107424558, LOC107424559, LOC107424562, LOC107424566, LOC107424567, LOC107424568, LOC107424574, LOC107424575, LOC107424576, LOC107424578, LOC107424584, LOC107424593, LOC107424598, LOC107424601, LOC107424603, LOC107424604, LOC107424607, LOC107424622,
LOC107424623, LOC107424643, LOC107424647, LOC107424650, LOC107424651, LOC107424660, LOC107424662, LOC107424665, LOC107424671, LOC107424685, LOC107424686, LOC107424688, LOC107424689, LOC107424694, LOC107424698, LOC107424699, LOC107424700, LOC107424704, LOC107424708, LOC107424710, LOC107424712, LOC107424717, LOC107424718, LOC107424724, LOC107424729,
LOC107424736, LOC107424737, LOC107424739, LOC107424740, LOC107424743, LOC107424746, LOC107424749, LOC107424750, LOC107424758, LOC107424759, LOC107424766, LOC107424768, LOC107424769, LOC107424774, LOC107424775, LOC107424779, LOC107424780, LOC107424782, LOC107424788, LOC107424790, LOC107424792, LOC107424797, LOC107424801, LOC107424802, LOC107424803,
LOC107424809, LOC107424815, LOC107424817, LOC107424820, LOC107424827, LOC107424828, LOC107424839, LOC107424845, LOC107424849, LOC107424850, LOC107424856, LOC107424861, LOC107424865, LOC107424866, LOC107424867, LOC107424872, LOC107424878, LOC107424880, LOC107424881, LOC107424885, LOC107424886, LOC107424887, LOC107424888, LOC107424889, LOC107424893,
LOC107424911, LOC107424912, LOC107424918, LOC107424920, LOC107424926, LOC107424929, LOC107424933, LOC107424934, LOC107424935, LOC107424939, LOC107424943, LOC107424947, LOC107424950, LOC107424952, LOC107424953, LOC107424956, LOC107424957, LOC107424959, LOC107424962, LOC107424965, LOC107424967, LOC107424973, LOC107424977, LOC107424978, LOC107424980,
LOC107424981, LOC107424982, LOC107424983, LOC107424990, LOC107424991, LOC107424994, LOC107425006, LOC107425007, LOC107425008, LOC107425010, LOC107425024, LOC107425025, LOC107425034, LOC107425036, LOC107425037, LOC107425039, LOC107425046, LOC107425051, LOC107425059, LOC107425060, LOC107425066, LOC107425068, LOC107425069, LOC107425070, LOC107425071,
LOC107425074, LOC107425076, LOC107425080, LOC107425082, LOC107425083, LOC107425086, LOC107425088, LOC107425092, LOC107425093, LOC107425094, LOC107425097, LOC107425100, LOC107425102, LOC107425104, LOC107425105, LOC107425106, LOC107425109, LOC107425111, LOC107425117, LOC107425120, LOC107425125, LOC107425136, LOC107425138, LOC107425139, LOC107425141,
LOC107425142, LOC107425144, LOC107425146, LOC107425148, LOC107425158, LOC107425159, LOC107425160, LOC107425161, LOC107425162, LOC107425164, LOC107425172, LOC107425173, LOC107425176, LOC107425181, LOC107425183, LOC107425191, LOC107425192, LOC107425195, LOC107425202, LOC107425206, LOC107425215, LOC107425218, LOC107425220, LOC107425228, LOC107425229,
LOC107425230, LOC107425233, LOC107425243, LOC107425244, LOC107425251, LOC107425253, LOC107425255, LOC107425258, LOC107425266, LOC107425271, LOC107425276, LOC107425278, LOC107425280, LOC107425282, LOC107425300, LOC107425307, LOC107425315, LOC107425319, LOC107425327, LOC107425329, LOC107425330, LOC107425337, LOC107425339, LOC107425340, LOC107425343,
LOC107425347, LOC107425354, LOC107425357, LOC107425360, LOC107425364, LOC107425367, LOC107425370, LOC107425372, LOC107425373, LOC107425374, LOC107425376, LOC107425381, LOC107425382, LOC107425383, LOC107425384, LOC107425391, LOC107425392, LOC107425393, LOC107425394, LOC107425403, LOC107425405, LOC107425412, LOC107425417, LOC107425431, LOC107425432,
LOC107425435, LOC107425439, LOC107425441, LOC107425450, LOC107425455, LOC107425458, LOC107425461, LOC107425471, LOC107425477, LOC107425481, LOC107425490, LOC107425491, LOC107425493, LOC107425495, LOC107425498, LOC107425503, LOC107425504, LOC107425506, LOC107425511, LOC107425515, LOC107425517, LOC107425520, LOC107425529, LOC107425532, LOC107425534,
LOC107425535, LOC107425537, LOC107425540, LOC107425544, LOC107425546, LOC107425549, LOC107425557, LOC107425559, LOC107425564, LOC107425571, LOC107425575, LOC107425576, LOC107425591, LOC107425592, LOC107425593, LOC107425596, LOC107425597, LOC107425600, LOC107425602, LOC107425606, LOC107425612, LOC107425613, LOC107425617, LOC107425625, LOC107425632,
LOC107425634, LOC107425635, LOC107425638, LOC107425641, LOC107425643, LOC107425647, LOC107425650, LOC107425651, LOC107425652, LOC107425659, LOC107425664, LOC107425669, LOC107425672, LOC107425678, LOC107425688, LOC107425691, LOC107425693, LOC107425695, LOC107425699, LOC107425707, LOC107425711, LOC107425718, LOC107425720, LOC107425730, LOC107425736,
LOC107425737, LOC107425738, LOC107425745, LOC107425752, LOC107425757, LOC107425758, LOC107425766, LOC107425767, LOC107425768, LOC107425773, LOC107425784, LOC107425789, LOC107425801, LOC107425802, LOC107425805, LOC107425819, LOC107425822, LOC107425831, LOC107425838, LOC107425847, LOC107425852, LOC107425857, LOC107425858, LOC107425868, LOC107425869,
LOC107425871, LOC107425872, LOC107425878, LOC107425880, LOC107425883, LOC107425884, LOC107425893, LOC107425895, LOC107425899, LOC107425904, LOC107425915, LOC107425917, LOC107425919, LOC107425923, LOC107425927, LOC107425934, LOC107425938, LOC107425945, LOC107425946, LOC107425951, LOC107425952, LOC107425956, LOC107425959, LOC107425960, LOC107425961,
LOC107425962, LOC107425968, LOC107425970, LOC107425972, LOC107425975, LOC107425977, LOC107425979, LOC107425981, LOC107425982, LOC107425984, LOC107425985, LOC107425986, LOC107425993, LOC107425994, LOC107425996, LOC107425997, LOC107426004, LOC107426007, LOC107426014, LOC107426015, LOC107426018, LOC107426022, LOC107426025, LOC107426026, LOC107426034,
LOC107426040, LOC107426041, LOC107426042, LOC107426047, LOC107426048, LOC107426055, LOC107426058, LOC107426070, LOC107426072, LOC107426073, LOC107426081, LOC107426084, LOC107426089, LOC107426092, LOC107426093, LOC107426094, LOC107426096, LOC107426100, LOC107426105, LOC107426111, LOC107426114, LOC107426115, LOC107426117, LOC107426118, LOC107426120,
LOC107426124, LOC107426133, LOC107426137, LOC107426139, LOC107426140, LOC107426149, LOC107426153, LOC107426154, LOC107426160, LOC107426166, LOC107426175, LOC107426178, LOC107426181, LOC107426182, LOC107426183, LOC107426187, LOC107426194, LOC107426195, LOC107426198, LOC107426199, LOC107426200, LOC107426205, LOC107426208, LOC107426209, LOC107426212,
LOC107426213, LOC107426218, LOC107426222, LOC107426223, LOC107426234, LOC107426239, LOC107426241, LOC107426242, LOC107426243, LOC107426249, LOC107426261, LOC107426262, LOC107426263, LOC107426271, LOC107426275, LOC107426276, LOC107426282, LOC107426283, LOC107426284, LOC107426287, LOC107426291, LOC107426292, LOC107426293, LOC107426300, LOC107426303,
LOC107426306, LOC107426307, LOC107426313, LOC107426317, LOC107426319, LOC107426322, LOC107426327, LOC107426331, LOC107426335, LOC107426336, LOC107426337, LOC107426338, LOC107426342, LOC107426344, LOC107426346, LOC107426351, LOC107426353, LOC107426361, LOC107426363, LOC107426365, LOC107426369, LOC107426378, LOC107426381, LOC107426383, LOC107426384,
LOC107426385, LOC107426386, LOC107426388, LOC107426390, LOC107426403, LOC107426405, LOC107426407, LOC107426412, LOC107426419, LOC107426420, LOC107426430, LOC107426437, LOC107426440, LOC107426441, LOC107426446, LOC107426448, LOC107426450, LOC107426452, LOC107426453, LOC107426461, LOC107426463, LOC107426464, LOC107426465, LOC107426467, LOC107426468,
LOC107426471, LOC107426472, LOC107426473, LOC107426474, LOC107426478, LOC107426482, LOC107426487, LOC107426488, LOC107426490, LOC107426514, LOC107426518, LOC107426520, LOC107426524, LOC107426530, LOC107426534, LOC107426540, LOC107426541, LOC107426542, LOC107426547, LOC107426554, LOC107426565, LOC107426566, LOC107426569, LOC107426570, LOC107426571,
LOC107426572, LOC107426579, LOC107426580, LOC107426582, LOC107426585, LOC107426586, LOC107426587, LOC107426596, LOC107426598, LOC107426600, LOC107426601, LOC107426609, LOC107426612, LOC107426614, LOC107426621, LOC107426631, LOC107426634, LOC107426636, LOC107426637, LOC107426641, LOC107426644, LOC107426647, LOC107426650, LOC107426654, LOC107426662,
LOC107426663, LOC107426664, LOC107426669, LOC107426670, LOC107426673, LOC107426681, LOC107426682, LOC107426683, LOC107426693, LOC107426698, LOC107426703, LOC107426704, LOC107426711, LOC107426719, LOC107426723, LOC107426725, LOC107426733, LOC107426735, LOC107426737, LOC107426738, LOC107426742, LOC107426744, LOC107426746, LOC107426747, LOC107426748,
LOC107426754, LOC107426774, LOC107426777, LOC107426780, LOC107426781, LOC107426782, LOC107426787, LOC107426790, LOC107426791, LOC107426795, LOC107426798, LOC107426800, LOC107426802, LOC107426807, LOC107426810, LOC107426812, LOC107426817, LOC107426819, LOC107426822, LOC107426825, LOC107426830, LOC107426832, LOC107426839, LOC107426842, LOC107426844,
LOC107426847, LOC107426848, LOC107426852, LOC107426855, LOC107426859, LOC107426864, LOC107426865, LOC107426867, LOC107426876, LOC107426884, LOC107426885, LOC107426892, LOC107426893, LOC107426897, LOC107426899, LOC107426902, LOC107426907, LOC107426908, LOC107426912, LOC107426913, LOC107426917, LOC107426920, LOC107426922, LOC107426923, LOC107426924,
LOC107426925, LOC107426926, LOC107426931, LOC107426935, LOC107426938, LOC107426942, LOC107426947, LOC107426955, LOC107426965, LOC107426968, LOC107426972, LOC107426977, LOC107426980, LOC107426981, LOC107426983, LOC107426984, LOC107426985, LOC107426986, LOC107426989, LOC107426991, LOC107426992, LOC107427001, LOC107427004, LOC107427005, LOC107427016,
LOC107427018, LOC107427021, LOC107427022, LOC107427023, LOC107427034, LOC107427041, LOC107427043, LOC107427044, LOC107427047, LOC107427049, LOC107427051, LOC107427055, LOC107427061, LOC107427062, LOC107427063, LOC107427067, LOC107427073, LOC107427076, LOC107427077, LOC107427091, LOC107427094, LOC107427097, LOC107427102, LOC107427119, LOC107427121,
LOC107427138, LOC107427140, LOC107427145, LOC107427148, LOC107427149, LOC107427151, LOC107427154, LOC107427165, LOC107427167, LOC107427169, LOC107427171, LOC107427177, LOC107427182, LOC107427183, LOC107427185, LOC107427188, LOC107427190, LOC107427194, LOC107427203, LOC107427206, LOC107427215, LOC107427218, LOC107427221, LOC107427222, LOC107427224,
LOC107427228, LOC107427232, LOC107427248, LOC107427249, LOC107427251, LOC107427253, LOC107427255, LOC107427269, LOC107427271, LOC107427276, LOC107427281, LOC107427286, LOC107427291, LOC107427294, LOC107427295, LOC107427303, LOC107427305, LOC107427308, LOC107427315, LOC107427319, LOC107427320, LOC107427325, LOC107427334, LOC107427335, LOC107427339,
LOC107427342, LOC107427343, LOC107427347, LOC107427351, LOC107427359, LOC107427361, LOC107427363, LOC107427372, LOC107427378, LOC107427380, LOC107427385, LOC107427387, LOC107427391, LOC107427392, LOC107427393, LOC107427394, LOC107427396, LOC107427401, LOC107427402, LOC107427403, LOC107427407, LOC107427409, LOC107427412, LOC107427419, LOC107427424,
LOC107427426, LOC107427427, LOC107427428, LOC107427436, LOC107427439, LOC107427440, LOC107427441, LOC107427447, LOC107427448, LOC107427456, LOC107427457, LOC107427459, LOC107427460, LOC107427462, LOC107427465, LOC107427467, LOC107427471, LOC107427475, LOC107427477, LOC107427484, LOC107427491, LOC107427493, LOC107427495, LOC107427501, LOC107427502,
LOC107427504, LOC107427507, LOC107427509, LOC107427512, LOC107427513, LOC107427516, LOC107427519, LOC107427522, LOC107427527, LOC107427529, LOC107427530, LOC107427537, LOC107427548, LOC107427551, LOC107427555, LOC107427564, LOC107427567, LOC107427575, LOC107427580, LOC107427581, LOC107427587, LOC107427589, LOC107427592, LOC107427595, LOC107427598,
LOC107427615, LOC107427626, LOC107427627, LOC107427629, LOC107427641, LOC107427648, LOC107427654, LOC107427656, LOC107427662, LOC107427663, LOC107427668, LOC107427669, LOC107427672, LOC107427674, LOC107427675, LOC107427677, LOC107427678, LOC107427681, LOC107427686, LOC107427695, LOC107427696, LOC107427706, LOC107427713, LOC107427714, LOC107427719,
LOC107427724, LOC107427725, LOC107427728, LOC107427734, LOC107427737, LOC107427738, LOC107427743, LOC107427745, LOC107427746, LOC107427748, LOC107427751, LOC107427757, LOC107427761, LOC107427762, LOC107427763, LOC107427773, LOC107427776, LOC107427777, LOC107427778, LOC107427784, LOC107427788, LOC107427790, LOC107427795, LOC107427796, LOC107427800,
LOC107427807, LOC107427818, LOC107427819, LOC107427824, LOC107427825, LOC107427827, LOC107427828, LOC107427830, LOC107427831, LOC107427837, LOC107427844, LOC107427847, LOC107427854, LOC107427862, LOC107427865, LOC107427867, LOC107427870, LOC107427879, LOC107427880, LOC107427884, LOC107427887, LOC107427888, LOC107427892, LOC107427893, LOC107427898
